RNA processing > organelle machinery > pre-RNA splicing > plastidial RNA splicing > group-II intron splicing RNA helicase (RH3)
Lotus japonicus, MapMan bin assignment (MapMan store resource 543)

Identifier: 16.6.1.1.10
Parent bin: RNA processing > organelle machinery > pre-RNA splicing > plastidial RNA splicing

Genes assigned to this bin (2):
- lotjagi5g1v0235500
- lotjagi1g1v0752900_lc
